EMBL GEMs Mycobacterium xenopi DSM 43995: Transport
Organism: Mycobacterium xenopi DSM 43995
58 reactions and 42 genes.
The model file names no subsystems; reactions are grouped by the subsystem or pathway that their identifiers have in BiGG, VMH, KEGG or MetaCyc, so a group may be only a fragment of its pathway.

1. 5 Methylthio D ribose transport inout via proton symport
   5-Methylthio-D-ribose [extracellular space] + H+ [extracellular space] ⇌ 5-Methylthio-D-ribose [cytosol] + H+ [cytosol]

2. ACYSBMNt
   Acetyl-cystine-bimane [cytosol] ⇌ Acetyl-cystine-bimane [extracellular space]

3. L asparagine reversible transport via proton symport
   L-Asparagine [extracellular space] + H+ [extracellular space] ⇌ L-Asparagine [cytosol] + H+ [cytosol]
   Genes: WP_085193199.1

4. BMNt
   Bimane [cytosol] ⇌ Bimane [extracellular space]

5. Calcium transport inout via proton antiporter
   Calcium [cytosol] + H+ [extracellular space] ⇌ H+ [cytosol] + Calcium [extracellular space]
   Genes: WP_085195299.1

6. Cadmium transport out via ABC system, EC 3.6.3.46
   ATP [cytosol] + Cadmium [cytosol] + H2O [cytosol] → ADP [cytosol] + H+ [cytosol] + Phosphate [cytosol] + Cadmium [extracellular space]
   Genes: WP_019734272.1 or WP_085196724.1

7. Oligo-cellulose (6) transport via ABC system
   ATP [cytosol] + H2O [cytosol] + Cellulose (n=6 repeating units) [extracellular space] → ADP [cytosol] + H+ [cytosol] + Phosphate [cytosol] + Cellulose (n=6 repeating units) [cytosol]

8. Choline transport via ABC system
   ATP [cytosol] + H2O [cytosol] + Choline [extracellular space] → ADP [cytosol] + Choline [cytosol] + H+ [cytosol] + Phosphate [cytosol]
   Genes: WP_003921523.1 and WP_003921529.1 and WP_085195621.1 and WP_085195672.1

9. Choline sulfate transport in via ABC system
   ATP [cytosol] + H2O [cytosol] + Choline sulfate [extracellular space] → ADP [cytosol] + H+ [cytosol] + Phosphate [cytosol] + Choline sulfate [cytosol]

10. Cobalt (Co+2) transport via diffusion (extracellular to cytoplasm)
   Co2+ [cytosol] ⇌ Co2+ [extracellular space]
   Genes: WP_085197725.1

11. Cytosine transport in via proton symport
   Cytosine [extracellular space] + H+ [extracellular space] → Cytosine [cytosol] + H+ [cytosol]

12. Cys Gly transport in via symport
   Cys-Gly [extracellular space] + H+ [extracellular space] → Cys-Gly [cytosol] + H+ [cytosol]

13. D-alanine transport via proton symport
   D-Alanine [extracellular space] + H+ [extracellular space] ⇌ D-Alanine [cytosol] + H+ [cytosol]
   Genes: WP_039890630.1 or WP_085193801.1

14. Dodecanoate transport via proton symport
   Dodecanoate (n-C12:0) [periplasm] + H+ [periplasm] → Dodecanoate (n-C12:0) [cytosol] + H+ [cytosol]

15. D-serine transport via proton symport
   H+ [extracellular space] + D-Serine [extracellular space] ⇌ H+ [cytosol] + D-Serine [cytosol]
   Genes: WP_039890630.1

16. Iron (II) transport via ABC system
   ATP [cytosol] + H2O [cytosol] + Fe2+ [extracellular space] → ADP [cytosol] + Fe2+ [cytosol] + H+ [cytosol] + Phosphate [cytosol]
   Genes: WP_085193535.1 or WP_085197276.1

17. Folate transport via proton simport
   H+ [extracellular space] + Folate [extracellular space] ⇌ H+ [cytosol] + Folate [cytosol]

18. D-fructose transport in via proton symport (periplasm)
   D-Fructose [periplasm] + H+ [periplasm] → D-Fructose [cytosol] + H+ [cytosol]
   Genes: WP_085196840.1

19. D-glucose transport via ABC system, EC 3.6.3.17
   ATP [cytosol] + H2O [cytosol] + D-Glucose [extracellular space] → ADP [cytosol] + D-Glucose [cytosol] + H+ [cytosol] + Phosphate [cytosol]
   Genes: WP_085197664.1 and WP_085197666.1 and WP_085197668.1

20. L-glutamine transport via ABC system, EC 3.6.3.21
   ATP [cytosol] + H2O [cytosol] + L-Glutamine [extracellular space] → ADP [cytosol] + L-Glutamine [cytosol] + H+ [cytosol] + Phosphate [cytosol]

21. Glucan transport via ATP transporter
   ATP [cytosol] + H2O [cytosol] + Beta-1,3/1,4-glucan (Barley, n=6, Glc beta1->3,4 Glc) [extracellular space] → ADP [cytosol] + H+ [cytosol] + Phosphate [cytosol] + Beta-1,3/1,4-glucan (Barley, n=6, Glc beta1->3,4 Glc) [cytosol]

22. Glucan transport via ATP transporter
   ATP [cytosol] + H2O [cytosol] + Beta-1,3/1,4-glucan (Barley, n=4, Glc beta1->3,4 Glc) [extracellular space] → ADP [cytosol] + H+ [cytosol] + Phosphate [cytosol] + Beta-1,3/1,4-glucan (Barley, n=4, Glc beta1->3,4 Glc) [cytosol]

23. Glycine betaine transport via ABC system
   ATP [cytosol] + H2O [cytosol] + Glycine betaine [extracellular space] → ADP [cytosol] + Glycine betaine [cytosol] + H+ [cytosol] + Phosphate [cytosol]
   Genes: WP_003921523.1 and WP_003921529.1 and WP_085195621.1 and WP_085195672.1

24. Glycine betaine transport via proton symport, reversible
   Glycine betaine [extracellular space] + H+ [extracellular space] ⇌ Glycine betaine [cytosol] + H+ [cytosol]

25. Hexanesulfonate transport via ABC system
   ATP [cytosol] + H2O [cytosol] + Hexanesulfonate [extracellular space] → ADP [cytosol] + H+ [cytosol] + Phosphate [cytosol] + Hexanesulfonate [cytosol]

26. Mercury transport
   Hg2+ [extracellular space] ⇌ Hg2+ [cytosol]
   Genes: WP_085196552.1

27. Lactose transport via ABC system (import)
   ATP [cytosol] + H2O [cytosol] + Lactose [extracellular space] → ADP [cytosol] + H+ [cytosol] + Lactose [cytosol] + Phosphate [cytosol]
   Genes: WP_039889436.1 and WP_085194968.1 and WP_085194970.1

28. L LACt3
   L-Lactate [cytosol] + H+ [extracellular space] → H+ [cytosol] + L-Lactate [extracellular space]
   Genes: WP_085195380.1

29. Laminoribiose transport via ABC-transporter
   ATP [cytosol] + H2O [cytosol] + Laminaribiose [extracellular space] → ADP [cytosol] + H+ [cytosol] + Phosphate [cytosol] + Laminaribiose [cytosol]

30. Maltose transport via ABC system, EC 3.6.3.19
   ATP [cytosol] + H2O [cytosol] + Maltose [extracellular space] → ADP [cytosol] + H+ [cytosol] + Maltose [cytosol] + Phosphate [cytosol]
   Genes: WP_085197664.1 and WP_085197666.1 and WP_085197668.1

31. MALTHPabc
   ATP [cytosol] + H2O [cytosol] + Maltoheptaose [extracellular space] → ADP [cytosol] + H+ [cytosol] + Maltoheptaose [cytosol] + Phosphate [cytosol]
   Genes: WP_085197664.1 and WP_085197666.1 and WP_085197668.1

32. Magnesium transport in/out via permease (no H+)
   Magnesium [extracellular space] → Magnesium [cytosol]
   Genes: WP_003922015.1 or WP_003922376.1 or WP_085197725.1

33. Manganese transport in via proton symport
   H+ [extracellular space] + Mn2+ [extracellular space] → H+ [cytosol] + Mn2+ [cytosol]
   Genes: WP_003922789.1 or WP_085196265.1

34. Nickel transport via ABC system, EC 3.6.3.24
   ATP [cytosol] + H2O [cytosol] + Nickel [extracellular space] → ADP [cytosol] + H+ [cytosol] + Nickel [cytosol] + Phosphate [cytosol]
   Genes: WP_085195021.1

35. O-antigen unit (O5) translocase
   H+ [periplasm] + Undecaprenyl diphosphate galactose-rhamnose-mannose-abequose-acetyl [cytosol] → H+ [cytosol] + Undecaprenyl diphosphate galactose-rhamnose-mannose-abequose-acetyl [periplasm]

36. O-antigen unit (O5) translocase
   Undecaprenyl diphosphate galactose-rhamnose-mannose-abequose-acetyl [periplasm] → Undecaprenyl diphosphate galactose-rhamnose-mannose-abequose-acetyl [extracellular space]

37. Octadecenoate transport via proton symport
   H+ [periplasm] + Octadecenoate (n-C18:1) [periplasm] → H+ [cytosol] + Octadecenoate (n-C18:1) [cytosol]

38. Pdima translocase
   Phthiocerol dimycocerosate A (Mtb) [cytosol] → Phthiocerol dimycocerosate A (Mtb) [extracellular space]
   Genes: WP_085198496.1

39. Phosphate transport via ABC system, EC 3.6.3.27
   ATP [cytosol] + H2O [cytosol] + Phosphate [extracellular space] → ADP [cytosol] + H+ [cytosol] + 2 Phosphate [cytosol]
   Genes: WP_003919176.1 or WP_003923001.1

40. L-proline transport via ABC system
   ATP [cytosol] + H2O [cytosol] + L-Proline [extracellular space] → ADP [cytosol] + H+ [cytosol] + Phosphate [cytosol] + L-Proline [cytosol]
   Genes: WP_003921523.1 and WP_003921529.1 and WP_085195621.1 and WP_085195672.1

41. D-ribose transport via ABC system, EC 3.6.3.17
   ATP [cytosol] + H2O [cytosol] + D-Ribose [extracellular space] → ADP [cytosol] + H+ [cytosol] + Phosphate [cytosol] + D-Ribose [cytosol]
   Genes: WP_085197664.1 and WP_085197666.1 and WP_085197668.1

42. L serine reversible transport via proton symport
   H+ [extracellular space] + L-Serine [extracellular space] ⇌ H+ [cytosol] + L-Serine [cytosol]
   Genes: WP_039890630.1

43. Sulfur diffusion
   Sulfur [extracellular space] ⇌ Sulfur [cytosol]
   Genes: none (spontaneous)

44. Sulfate transport via ABC system, EC 3.6.3.25
   ATP [cytosol] + H2O [cytosol] + Sulfate [extracellular space] → ADP [cytosol] + H+ [cytosol] + Phosphate [cytosol] + Sulfate [cytosol]
   Genes: WP_003921091.1 and WP_085193510.1 and WP_085193512.1 and WP_085193514.1

45. Taurine transport via ABC system, EC 3.6.3.36
   ATP [cytosol] + H2O [cytosol] + Taurine [extracellular space] → ADP [cytosol] + H+ [cytosol] + Phosphate [cytosol] + Taurine [cytosol]

46. Thymine transport inout via proton symport
   H+ [extracellular space] + Thymine [extracellular space] ⇌ H+ [cytosol] + Thymine [cytosol]

47. Trehalose  transport via ABC system
   ATP [cytosol] + H2O [cytosol] + Trehalose [extracellular space] → ADP [cytosol] + H+ [cytosol] + Phosphate [cytosol] + Trehalose [cytosol]
   Genes: WP_085197664.1 and WP_085197666.1 and WP_085197668.1

48. Thiosulfate transport via ABC system, EC 3.6.3.25
   ATP [cytosol] + H2O [cytosol] + Thiosulfate [extracellular space] → ADP [cytosol] + H+ [cytosol] + Phosphate [cytosol] + Thiosulfate [cytosol]
   Genes: WP_003921091.1 and WP_085193510.1 and WP_085193512.1 and WP_085193514.1

49. Xylotriose ABC transport
   ATP [cytosol] + H2O [cytosol] + Xylotriose [extracellular space] → ADP [cytosol] + H+ [cytosol] + Phosphate [cytosol] + Xylotriose [cytosol]

50. D-xylose transport via ABC system
   ATP [cytosol] + H2O [cytosol] + D-Xylose [extracellular space] → ADP [cytosol] + H+ [cytosol] + Phosphate [cytosol] + D-Xylose [cytosol]
   Genes: WP_085197664.1 and WP_085197666.1 and WP_085197668.1

51. Xylobiose ABC transport
   ATP [cytosol] + H2O [cytosol] + Xylobiose [extracellular space] → ADP [cytosol] + H+ [cytosol] + Phosphate [cytosol] + Xylobiose [cytosol]

52. Cadminum transport out via antiport
   Cadmium [cytosol] + H+ [extracellular space] + Potassium [extracellular space] → H+ [cytosol] + Potassium [cytosol] + Cadmium [extracellular space]
   Genes: WP_014379993.1

53. NAKtr
   Potassium [cytosol] + Sodium [extracellular space] → Sodium [cytosol] + Potassium [extracellular space]
   Genes: WP_085196683.1

54. Potassium ABC transporter, EC 3.6.3.12
   ATP [cytosol] + H2O [cytosol] + Potassium [extracellular space] → ADP [cytosol] + H+ [cytosol] + Potassium [cytosol] + Phosphate [cytosol]
   Genes: WP_085194319.1 and WP_085194321.1 and WP_085194323.1

55. Zinc transport out via antiport
   Zinc [cytosol] + H+ [extracellular space] + Potassium [extracellular space] → H+ [cytosol] + Potassium [cytosol] + Zinc [extracellular space]
   Genes: WP_014379993.1

56. Citrate transport in via Zn complex
   Citrate [extracellular space] + H+ [extracellular space] + Zinc [extracellular space] → Citrate [cytosol] + H+ [cytosol] + Zinc [cytosol]

57. Copper transport via ABC system, EC 3.6.3.4
   ATP [cytosol] + H2O [cytosol] + Cu2+ [extracellular space] → ADP [cytosol] + Cu2+ [cytosol] + H+ [cytosol] + Phosphate [cytosol]
   Genes: WP_085196550.1

58. Copper export via ATPase, EC 3.6.3.4
   ATP [cytosol] + Cu2+ [cytosol] + H2O [cytosol] → ADP [cytosol] + H+ [cytosol] + Phosphate [cytosol] + Cu2+ [extracellular space]
   Genes: WP_003919879.1 or WP_050545789.1 or WP_085196550.1